# Lipid metabolism > fatty acid biosynthesis

Organism: Oryza brachyantha
Source: MapMan bin assignment (PLAZA 5.0)

Lipid metabolism > fatty acid biosynthesis > citrate shuttle (16):
- LOC102715205 (NADP-dependent malic enzyme, chloroplastic-like)
- OB10G24460
- LOC102704167 (mitochondrial pyruvate carrier 1-like)
- LOC102700278 (ATP-citrate synthase beta chain protein 1)
- OB01G39450
- LOC102703118 (malate dehydrogenase, cytoplasmic-like)
- LOC102714784 (mitochondrial dicarboxylate/tricarboxylate transporter DTC-like)
- LOC102711283 (mitochondrial pyruvate carrier 4-like)
- LOC102721178 (mitochondrial pyruvate carrier 4-like)
- OB01G15660
- LOC102703924 (malate dehydrogenase, cytoplasmic)
- LOC102719626 (NADP-dependent malic enzyme)
- LOC102722714 (ATP-citrate synthase alpha chain protein 2)
- LOC102701574 (mitochondrial pyruvate carrier 1-like)
- OB05G16410
- LOC102700290 (ATP-citrate synthase alpha chain protein 3)

Lipid metabolism > fatty acid biosynthesis > acetyl-CoA generation (14):
LOC102701889, LOC102708766, LOC102713292, LOC102714087, LOC102722954, OB01G23840, OB03G35210, OB04G18580, OB07G13930, OB09G15960, OB09G16470, OB10G26320, OB12G14730, OB12G25800

Lipid metabolism > fatty acid biosynthesis > acetyl-CoA carboxylation (2):
LOC102702377, LOC102722424

Lipid metabolism > fatty acid biosynthesis > plastidial fatty acid synthase (ptFAS) system (21):
LOC102706574, LOC102705005, LOC102719321, OB08G16460, OB06G27690, OB07G27750, LOC102722620, OB0208G10030, OB09G22220, LOC102700717, LOC102722478, OB04G34000, OB12G16640, LOC102713841, LOC102719864, OB12G21770, LOC102714591, OB04G21200, OB03G29900, LOC102700544, OB04G17140

Lipid metabolism > fatty acid biosynthesis > mitochondrial fatty acid synthase (mtFAS) system (8):
LOC102702773, LOC102703440, LOC102709843, LOC102712973, LOC102717695, OB02G16660, OB03G33370, OB10G21470

Lipid metabolism > fatty acid biosynthesis > endoplasmic reticulum-localized fatty acid elongase (FAE) system (31):
OB05G33690, OB09G23410, OB03G20540, OB01G13190, OB03G18980, OB06G19260, OB02G30280, OB04G10680, LOC102709741, LOC102713828, LOC102717286, OB10G17880, LOC102714613, LOC102710028, OB06G20560, OB03G37990, LOC102720462, LOC102715248, LOC102711594, OB11G19340, OB03G14740, OB06G19190, OB04G31820, OB04G23780, OB04G23790,
OB09G14720, OB01G28030, OB02G43630, OB06G20550, OB03G16040, LOC102717559

Lipid metabolism > fatty acid biosynthesis > fatty acid desaturation (25):
- OB09G19170
- LOC102708012 (cytochrome b5-like)
- LOC102708427 (stearoyl-[acyl-carrier-protein] 9-desaturase 5, chloroplastic)
- LOC102720167 (temperature-sensitive sn-2 acyl-lipid omega-3 desaturase (ferredoxin), chloroplastic-like)
- OB01G50790
- LOC102701983 (cytochrome b5-like)
- OB02G21200
- OB0117G10020
- LOC102708759 (cytochrome b5-like)
- LOC102701121 (NADH--cytochrome b5 reductase 1)
- OB03G23460
- LOC102722942 (cytochrome b5)
- LOC102714734 (cytochrome b5)
- LOC102707070 (fatty acid desaturase DES3-like)
- OB04G16920
- OB02G25490
- OB08G15710
- OB07G23350
- LOC102721352 (acyl-[acyl-carrier-protein] desaturase 4, chloroplastic-like)
- LOC102720386 (fatty acid desaturase DES3-like)
- LOC102707796 (omega-6 fatty acid desaturase, chloroplastic)
- OB10G23010
- OB01G48120
- LOC102719739 (fatty acid desaturase DES2)
- OB08G15720

Identifier: 5.1
Parent bin: Lipid metabolism
Child terms with annotated genes: Lipid metabolism > fatty acid biosynthesis > citrate shuttle (16); Lipid metabolism > fatty acid biosynthesis > acetyl-CoA generation (14); Lipid metabolism > fatty acid biosynthesis > acetyl-CoA carboxylation (2); Lipid metabolism > fatty acid biosynthesis > plastidial fatty acid synthase (ptFAS) system (21); Lipid metabolism > fatty acid biosynthesis > mitochondrial fatty acid synthase (mtFAS) system (8); Lipid metabolism > fatty acid biosynthesis > endoplasmic reticulum-localized fatty acid elongase (FAE) system (31); Lipid metabolism > fatty acid biosynthesis > fatty acid desaturation (25)
